Sorghum bicolor: enzymatic reactions outside pathways, EC 3.6 (part 6 of 14)

Source: SorghumCyc

Reactions (part 6 of 14):
   (continued) expressed, encoded by Sb01g029780.1 (SB01G029780.1)
   enzyme: alanyl-tRNA synthetase, mitochondrial precursor, putative, expressed, encoded by Sb08g008230.1 (SB08G008230.1)
   enzyme: eukaryotic translation initiation factor 5, putative, expressed, encoded by Sb08g014280.1 (SB08G014280.1), Sb04g003550.1 (SB04G003550.1), Sb01g038080.1 (SB01G038080.1), Sb01g038080.2 (SB01G038080.2), Sb01g038080.3 (SB01G038080.3)
   enzyme: MURAZC, putative, encoded by Sb08g015310.1 (SB08G015310.1), Sb05g024350.1 (SB05G024350.1), Sb04g017180.1 (SB04G017180.1)
   enzyme: translation initiation factor eIF-2B alpha subunit, putative, expressed, encoded by Sb08g015410.1 (SB08G015410.1)
   enzyme: SPR1, putative, expressed, encoded by Sb08g015560.1 (SB08G015560.1), Sb08g015560.2 (SB08G015560.2), Sb01g032430.1 (SB01G032430.1), Sb05g025170.1 (SB05G025170.1), Sb01g038930.1 (SB01G038930.1)
   enzyme: glyceraldehyde-3-phosphate dehydrogenase A, chloroplast precursor, putative, expressed, encoded by Sb01g048470.2 (SB01G048470.2)
   enzyme: ribosomal protein S6 containing protein, expressed, encoded by Sb08g018320.1 (SB08G018320.1)
   enzyme: N-acetylglucosaminyl transferase component, putative, expressed, encoded by Sb01g030350.1 (SB01G030350.1)
   enzyme: tesmin/TSO1-like CXC domain containing protein, expressed, encoded by Sb08g020790.1 (SB08G020790.1)
   enzyme: ribosomal protein L14, encoded by Sb08g021680.1 (SB08G021680.1), Sb06g020500.1 (SB06G020500.1)
   enzyme: translation initiation factor, putative, expressed, encoded by Sb08g022730.1 (SB08G022730.1)
   enzyme: unnamed (annotated "PROTEIN-KINASE-RXN"), encoded by Sb08g023260.1 (SB08G023260.1), Sb07g015680.1 (SB07G015680.1), Sb06g026090.1 (SB06G026090.1)
   enzyme: protein kinase APK1B, chloroplast precursor, putative, expressed, encoded by Sb07g000300.1 (SB07G000300.1)
   enzyme: plastid ribosomal protein L19 precursor, putative, encoded by Sb07g001190.1 (SB07G001190.1)
   enzyme: ribosome recycling factor, chloroplast precursor, putative, expressed, encoded by Sb07g001230.1 (SB07G001230.1), Sb06g020970.1 (SB06G020970.1)
   enzyme: eukaryotic translation initiation factor 3 RNA-bindingsubunit, putative, expressed, encoded by Sb07g001980.1 (SB07G001980.1)
   enzyme: ribosome-like protein, putative, expressed, encoded by Sb07g002120.1 (SB07G002120.1), Sb07g002135.1 (SB07G002135.1), Sb04g006020.1 (SB04G006020.1)
   enzyme: glutathione S-transferase GST 26, putative, expressed, encoded by Sb01g030880.1 (SB01G030880.1)
   enzyme: tyrosyl-tRNA synthetase, putative, encoded by Sb07g003350.1 (SB07G003350.1), Sb07g003350.2 (SB07G003350.2), Sb04g028145.1 (SB04G028145.1)
   enzyme: reticuline oxidase precursor, putative, expressed, encoded by Sb07g003930.1 (SB07G003930.1)
   enzyme: valyl-tRNA synthetase, putative, encoded by Sb07g004420.1 (SB07G004420.1)
   enzyme: mannosyl-oligosaccharide 1,2-alpha-mannosidase IA, putative, expressed, encoded by Sb07g006915.1 (SB07G006915.1), Sb06g027810.1 (SB06G027810.1)
   enzyme: GDU1, putative, encoded by Sb07g008530.1 (SB07G008530.1)
   enzyme: APE1, putative, expressed, encoded by Sb07g015170.1 (SB07G015170.1)
   enzyme: 30S ribosomal protein S17, putative, expressed, encoded by Sb07g021830.1 (SB07G021830.1), Sb07g027370.1 (SB07G027370.1)
   enzyme: dihydroneopterin aldolase, putative, expressed, encoded by Sb07g024490.1 (SB07G024490.1)
   enzyme: 40S ribosomal protein S19, putative, expressed, encoded by Sb07g025000.1 (SB07G025000.1), Sb01g032280.1 (SB01G032280.1), Sb01g032280.2 (SB01G032280.2)
   enzyme: unnamed (annotated "PENTOSE-P-PWY"), encoded by Sb07g025080.1 (SB07G025080.1)
   enzyme: 60S ribosomal protein L17-1, putative, expressed, encoded by Sb07g026305.1 (SB07G026305.1)
   enzyme: chloroplast 30S ribosomal protein S3, putative, expressed, encoded by Sb07g027430.1 (SB07G027430.1)
   enzyme: 60S ribosomal protein L31, putative, expressed, encoded by Sb07g027890.1 (SB07G027890.1), Sb04g029810.1 (SB04G029810.1)
   enzyme: ribosomal protein L9, N-terminal domain containing protein, expressed, encoded by Sb07g028700.1 (SB07G028700.1)
   enzyme: seed specific protein Bn15D17A, putative, encoded by Sb01g031790.1 (SB01G031790.1), Sb01g032580.1 (SB01G032580.1)
   enzyme: transcriptional regulatory protein algP, putative, encoded by Sb01g031960.1 (SB01G031960.1)
   enzyme: TCP-domain protein, putative, expressed, encoded by Sb06g002260.1 (SB06G002260.1)
   enzyme: valyl-tRNA aminoacylation, encoded by Sb06g002741.1 (SB06G002741.1)
   enzyme: eukaryotic translation initiation factor 3 subunit 3, putative, expressed, encoded by Sb06g011300.1 (SB06G011300.1)
   enzyme: EMB1688, putative, expressed, encoded by Sb06g012040.1 (SB06G012040.1)
   enzyme: extensin precursor, putative, expressed, encoded by Sb06g016310.1 (SB06G016310.1)
   enzyme: c/VIF2, putative, expressed, encoded by Sb06g016590.1 (SB06G016590.1)
   enzyme: phosphoribosylglycinamide formyltransferase, chloroplast precursor, putative, encoded by Sb06g016970.1 (SB06G016970.1)
   enzyme: RING-H2 finger protein ATL3B precursor, putative, expressed, encoded by Sb06g018370.1 (SB06G018370.1), Sb04g023600.1 (SB04G023600.1)
   enzyme: tyrosyl-tRNA synthetase, putative, expressed, encoded by Sb06g018870.1 (SB06G018870.1)
   enzyme: plastid-specific 30S ribosomal protein 3, chloroplast precursor, putative, expressed, encoded by Sb06g019030.1 (SB06G019030.1)
   enzyme: major latex protein 22, putative, expressed, encoded by Sb06g019320.1 (SB06G019320.1)
   enzyme: transcription initiation factor IID, 31kD subunit family protein, encoded by Sb01g032810.1 (SB01G032810.1)
   enzyme: 60S ribosomal protein L6, putative, expressed, encoded by Sb06g019800.1 (SB06G019800.1), Sb04g024500.1 (SB04G024500.1)
   enzyme: IDS4-like protein, putative, expressed, encoded by Sb01g032880.1 (SB01G032880.1)
   enzyme: ribosomal protein S8, encoded by Sb06g020510.1 (SB06G020510.1)
   enzyme: serine/threonine-protein kinase GCN2, putative, encoded by Sb06g021140.1 (SB06G021140.1), Sb04g002840.1 (SB04G002840.1)
   enzyme: peroxidase 18 precursor, putative, expressed, encoded by Sb06g021550.1 (SB06G021550.1)
   enzyme: 60S ribosomal protein L23A, putative, expressed, encoded by Sb06g021660.1 (SB06G021660.1), Sb06g021660.2 (SB06G021660.2)
   enzyme: fibroin heavy chain precursor, putative, encoded by Sb06g024250.1 (SB06G024250.1)
   enzyme: calmodulin binding protein, putative, expressed, encoded by Sb06g025790.1 (SB06G025790.1)
   enzyme: copper chaperone for superoxide dismutase, putative, expressed, encoded by Sb06g025970.1 (SB06G025970.1), Sb06g025970.2 (SB06G025970.2)
   enzyme: HBS1-like protein, putative, expressed, encoded by Sb06g027260.1 (SB06G027260.1), Sb06g032980.1 (SB06G032980.1)
   enzyme: 60S ribosomal protein L3, putative, expressed, encoded by Sb06g028650.1 (SB06G028650.1), Sb06g028670.1 (SB06G028670.1), Sb05g004130.1 (SB05G004130.1), Sb05g004130.2 (SB05G004130.2)
   enzyme: 60S ribosomal protein L37, putative, encoded by Sb01g033340.1 (SB01G033340.1), Sb04g000910.1 (SB04G000910.1)
   enzyme: protein-tyrosine kinase activity, encoded by Sb06g029720.1 (SB06G029720.1), Sb06g029725.1 (SB06G029725.1)
   enzyme: receptor-like kinase, putative, encoded by Sb06g029730.1 (SB06G029730.1), Sb06g029760.1 (SB06G029760.1), Sb06g029770.1 (SB06G029770.1)
   enzyme: wound induced protein, putative, expressed, encoded by Sb06g029850.1 (SB06G029850.1), Sb06g029860.1 (SB06G029860.1), Sb06g029870.1 (SB06G029870.1), Sb06g029880.1 (SB06G029880.1), Sb06g029890.1 (SB06G029890.1), Sb06g029900.1 (SB06G029900.1)
   enzyme: glutamyl-tRNA, putative, expressed, encoded by Sb06g030390.1 (SB06G030390.1)
   enzyme: glycosyltransferase, putative, expressed, encoded by Sb06g030810.1 (SB06G030810.1)
   enzyme: protein pelota, putative, expressed, encoded by Sb06g031540.1 (SB06G031540.1), Sb06g031540.2 (SB06G031540.2)
   enzyme: leucyl-tRNA synthetase, cytoplasmic, putative, expressed, encoded by Sb06g031980.1 (SB06G031980.1), Sb01g038510.1 (SB01G038510.1)
   enzyme: calcium ion binding protein, putative, expressed, encoded by Sb06g033220.1 (SB06G033220.1)
   enzyme: transportin-2, putative, expressed, encoded by Sb06g034050.1 (SB06G034050.1)
   enzyme: DELLA protein GAIP-B, putative, expressed, encoded by Sb05g001500.1 (SB05G001500.1)
   enzyme: GATA zinc finger family protein, encoded by Sb05g001890.1 (SB05G001890.1)
   enzyme: phosphoglycerate mutase, putative, expressed, encoded by Sb05g003020.1 (SB05G003020.1), Sb05g003030.1 (SB05G003030.1)
   enzyme: 50S ribosomal protein L5, chloroplast precursor, putative, expressed, encoded by Sb01g048870.1 (SB01G048870.1), Sb01g048870.2 (SB01G048870.2)
   enzyme: calcium ion binding, encoded by Sb05g005690.1 (SB05G005690.1)
   enzyme: OsIAA28 - Auxin-responsive Aux/IAA gene family member, encoded by Sb05g008510.1 (SB05G008510.1)
   enzyme: response to auxin stimulus, encoded by Sb05g008512.1 (SB05G008512.1)
   enzyme: methylthioribose-1-phosphate isomerase, putative, expressed, encoded by Sb05g008680.1 (SB05G008680.1), Sb05g008680.2 (SB05G008680.2)
   enzyme: aspartyl/glutamyl-tRNA amidotransferase subunit B, putative, expressed, encoded by Sb05g020870.1 (SB05G020870.1)
   enzyme: patatin like esterase, putative, expressed, encoded by Sb05g020920.1 (SB05G020920.1)
   enzyme: telomerase reverse transcriptase, putative, expressed, encoded by Sb01g034910.1 (SB01G034910.1)
   enzyme: plant viral-response family protein, expressed, encoded by Sb05g025060.1 (SB05G025060.1)
   enzyme: ABH1, putative, expressed, encoded by Sb01g035510.1 (SB01G035510.1)
   enzyme: glutamyl-tRNA synthetase, putative, expressed, encoded by Sb04g001710.1 (SB04G001710.1)
   enzyme: 50S ribosomal protein L3, chloroplast precursor, putative, expressed, encoded by Sb04g002980.1 (SB04G002980.1)
   enzyme: homeobox-leucine zipper protein HAT22, putative, encoded by Sb04g003610.1 (SB04G003610.1)
   enzyme: FK506 binding protein, putative, expressed, encoded by Sb04g004620.1 (SB04G004620.1)
   enzyme: homeobox domain containing protein, expressed, encoded by Sb01g036670.1 (SB01G036670.1)
   enzyme: DNA-directed RNA polymerase, putative, expressed, encoded by Sb04g007950.1 (SB04G007950.1)
   enzyme: DREPP2 protein, putative, expressed, encoded by Sb04g011100.1 (SB04G011100.1)
   enzyme: guanylate-binding protein, N-terminal domain containing protein, expressed, encoded by Sb04g013160.1 (SB04G013160.1), Sb04g013170.1 (SB04G013170.1)
   enzyme: 30S ribosomal protein S1, chloroplast precursor, putative, expressed, encoded by Sb01g037100.1 (SB01G037100.1)
   enzyme: UDP-N-acetylglucosamine--peptide N-acetylglucosaminyltransferase SEC, putative, expressed, encoded by Sb04g019560.1 (SB04G019560.1)
   enzyme: 60S ribosomal protein L35, putative, expressed, encoded by Sb04g020240.1 (SB04G020240.1), Sb04g020440.1 (SB04G020440.1)
   enzyme: 6b-interacting protein 1, putative, expressed, encoded by Sb04g023340.1 (SB04G023340.1)
   enzyme: single myb histone 6, putative, expressed, encoded by Sb04g023550.1 (SB04G023550.1)
   enzyme: phosphatidylinositolglycan class N family protein, expressed, encoded by Sb04g024120.1 (SB04G024120.1)
   enzyme: acetolactate synthase/ amino acid binding protein, putative, expressed, encoded by Sb04g025560.1 (SB04G025560.1)
   enzyme: heat shock protein binding protein, putative, expressed, encoded by Sb01g037630.1 (SB01G037630.1)
   enzyme: MEI1 protein, putative, expressed, encoded by Sb01g037640.1 (SB01G037640.1)
   enzyme: phosphatidylinositol N-acetylglucosaminyltransferase subunit C, putative, expressed, encoded by Sb04g026410.1 (SB04G026410.1)
   enzyme: regulator of nonsense transcripts 2, putative, expressed, encoded by Sb04g026740.1 (SB04G026740.1)
   enzyme: OsRR10 - Rice type-A response regulator, expressed, encoded by Sb04g026750.1 (SB04G026750.1)
   enzyme: ubiquitin-protein ligase, putative, expressed, encoded by Sb04g027350.1 (SB04G027350.1)
   enzyme: 50S ribosomal protein L29, chloroplast precursor, putative, expressed, encoded by Sb04g027550.1 (SB04G027550.1)
   enzyme: dnaJ homolog subfamily C member 7, putative, expressed, encoded by Sb04g027610.1 (SB04G027610.1)
   enzyme: aspartic proteinase nepenthesin-1 precursor, putative, encoded by Sb04g029680.1 (SB04G029680.1)
   enzyme: eukaryotic translation initiation factor 2 alpha subunit, putative, expressed, encoded by Sb01g038230.1 (SB01G038230.1)
   enzyme: gamma-interferon-inducible lysosomal thiol reductase precursor, putative, expressed, encoded by Sb01g038260.2 (SB01G038260.2)
   enzyme: DNA-binding protein MNB1B, putative, expressed, encoded by Sb04g032180.1 (SB04G032180.1)
   enzyme: 50S ribosomal protein L19, putative, expressed, encoded by Sb04g033210.1 (SB04G033210.1)
   enzyme: isoleucyl-tRNA synthetase, putative, expressed, encoded by Sb04g034870.1 (SB04G034870.1)
   enzyme: conserved hypothetical protein, encoded by Sb04g035050.1 (SB04G035050.1)
   enzyme: translation initiation factor IF-3, chloroplast precursor, putative, expressed, encoded by Sb04g035750.1 (SB04G035750.1)
   enzyme: alginate regulatory protein AlgP, putative, expressed, encoded by Sb04g036070.1 (SB04G036070.1)
   enzyme: 50S ribosomal protein L9, chloroplast precursor, putative, expressed, encoded by Sb04g036380.1 (SB04G036380.1)
   enzyme: UDP-glucose glycoprotein glucosyltransferase 1 precursor, putative, expressed, encoded by Sb04g036540.1 (SB04G036540.1)
   enzyme: translation initiation factor eIF-2B epsilon subunit, putative, expressed, encoded by Sb04g036790.1 (SB04G036790.1)
   enzyme: protein dimerization activity, encoded by Sb04g037260.1 (SB04G037260.1)
   enzyme: GTP-binding protein engA, putative, expressed, encoded by Sb03g001220.1 (SB03G001220.1)
   enzyme: density-regulated protein, putative, expressed, encoded by Sb03g002920.1 (SB03G002920.1)
   enzyme: WD-repeat protein 53, putative, expressed, encoded by Sb03g004920.1 (SB03G004920.1)
   enzyme: glycosyltransferase family 43 protein, expressed, encoded by Sb03g005410.1 (SB03G005410.1)
- GTP + H2O <=> GDP + phosphate (EC 3.6.5.2; 3.6.5.2-RXN)
   enzyme: ADP-ribosylation factor 1, putative, expressed, encoded by Sb03g010350.1 (SB03G010350.1), Sb03g037760.1 (SB03G037760.1), Sb03g041560.1 (SB03G041560.1), Sb02g005260.1 (SB02G005260.1), Sb02g006540.1 (SB02G006540.1), Sb02g008541.1 (SB02G008541.1), Sb01g043820.1 (SB01G043820.1), Sb02g036550.1 (SB02G036550.1), Sb02g039540.1 (SB02G039540.1), Sb01g003770.1 (SB01G003770.1), Sb01g012290.1 (SB01G012290.1), Sb10g007630.1 (SB10G007630.1), Sb01g027720.1 (SB01G027720.1), Sb09g023880.1 (SB09G023880.1), Sb07g008560.1 (SB07G008560.1), Sb01g033450.1 (SB01G033450.1), Sb05g022850.1 (SB05G022850.1), Sb04g002400.1 (SB04G002400.1), Sb04g028860.1 (SB04G028860.1), Sb04g030910.1 (SB04G030910.1), Sb04g031485.1 (SB04G031485.1)
   enzyme: tubulin alpha-1 chain, putative, expressed, encoded by Sb03g011510.1 (SB03G011510.1), Sb03g011510.2 (SB03G011510.2), Sb03g037490.1 (SB03G037490.1), Sb01g042650.1 (SB01G042650.1), Sb01g050310.1 (SB01G050310.1), Sb02g037260.1 (SB02G037260.1), Sb02g037260.2 (SB02G037260.2), Sb01g006310.1 (SB01G006310.1), Sb01g006650.1 (SB01G006650.1), Sb01g009560.1 (SB01G009560.1), Sb01g009560.2 (SB01G009560.2), Sb01g009560.3 (SB01G009560.3), Sb01g009570.1 (SB01G009570.1), Sb01g012740.1 (SB01G012740.1), Sb10g027010.1 (SB10G027010.1), Sb09g020360.1 (SB09G020360.1), Sb04g004520.1 (SB04G004520.1)
   enzyme: GTP binding protein, putative, expressed, encoded by Sb01g040460.1 (SB01G040460.1), Sb01g040490.1 (SB01G040490.1), Sb01g013210.1 (SB01G013210.1), Sb04g022030.1 (SB04G022030.1)
   enzyme: fatty acid elongase 1-like protein, putative, encoded by Sb03g022990.1 (SB03G022990.1), Sb03g023131.1 (SB03G023131.1), Sb03g027660.1 (SB03G027660.1), Sb03g029530.1 (SB03G029530.1), Sb03g029530.2 (SB03G029530.2), Sb03g029530.3 (SB03G029530.3), Sb01g041190.1 (SB01G041190.1), Sb01g042600.1 (SB01G042600.1), Sb02g022830.1 (SB02G022830.1), Sb02g030230.1 (SB02G030230.1), Sb01g045150.1 (SB01G045150.1), Sb01g046290.1 (SB01G046290.1), Sb01g019520.1 (SB01G019520.1), Sb01g021910.1 (SB01G021910.1), Sb10g009390.1 (SB10G009390.1), Sb10g009410.1 (SB10G009410.1), Sb10g009450.1 (SB10G009450.1), Sb10g009460.1 (SB10G009460.1), Sb10g009462.1 (SB10G009462.1), Sb10g009466.1 (SB10G009466.1), Sb10g009490.1 (SB10G009490.1), Sb10g023290.1 (SB10G023290.1), Sb10g023355.1 (SB10G023355.1), Sb10g023370.1 (SB10G023370.1), Sb01g025820.1 (SB01G025820.1), Sb10g030750.1 (SB10G030750.1), Sb09g028860.1 (SB09G028860.1), Sb09g029250.1 (SB09G029250.1), Sb09g029260.1 (SB09G029260.1), Sb06g001920.1 (SB06G001920.1), Sb01g033910.1 (SB01G033910.1), Sb05g022895.1 (SB05G022895.1), Sb05g025040.1 (SB05G025040.1), Sb04g007190.1 (SB04G007190.1), Sb04g021830.1 (SB04G021830.1), Sb04g028910.1 (SB04G028910.1), Sb04g033280.1 (SB04G033280.1), Sb04g036880.1 (SB04G036880.1)
   enzyme: ras-related protein Rab-2-B, putative, expressed, encoded by Sb03g025350.1 (SB03G025350.1), Sb03g030650.1 (SB03G030650.1), Sb03g032810.1 (SB03G032810.1), Sb03g039850.1 (SB03G039850.1), Sb02g005790.1 (SB02G005790.1), Sb02g007030.1 (SB02G007030.1), Sb02g007030.2 (SB02G007030.2), Sb02g008790.1 (SB02G008790.1), Sb02g018890.1 (SB02G018890.1), Sb02g022140.1 (SB02G022140.1), Sb01g044440.1 (SB01G044440.1), Sb01g044440.2 (SB01G044440.2), Sb01g044550.1 (SB01G044550.1), Sb02g030540.1 (SB02G030540.1), Sb02g033930.1 (SB02G033930.1), Sb02g039720.1 (SB02G039720.1), Sb02g040430.1 (SB02G040430.1), Sb01g001690.1 (SB01G001690.1), Sb01g002980.1 (SB01G002980.1), Sb01g002980.2 (SB01G002980.2), Sb01g003310.1 (SB01G003310.1), Sb01g046830.1 (SB01G046830.1), Sb01g047150.1 (SB01G047150.1), Sb01g012480.1 (SB01G012480.1), Sb01g020220.1 (SB01G020220.1), Sb0012s021070.1 (SB0012S021070.1), Sb10g021730.1 (SB10G021730.1), Sb10g027890.1 (SB10G027890.1), Sb10g030070.1 (SB10G030070.1), Sb09g000540.1 (SB09G000540.1), Sb09g000550.1 (SB09G000550.1), Sb09g006665.1 (SB09G006665.1), Sb09g008430.1 (SB09G008430.1), Sb09g022670.1 (SB09G022670.1), Sb09g025620.1 (SB09G025620.1), Sb09g025640.1 (SB09G025640.1), Sb09g026820.1 (SB09G026820.1), Sb09g028560.1 (SB09G028560.1), Sb08g022680.1 (SB08G022680.1), Sb08g022680.2 (SB08G022680.2), Sb08g022680.3 (SB08G022680.3), Sb07g026600.1 (SB07G026600.1), Sb06g017650.1 (SB06G017650.1), Sb06g019620.1 (SB06G019620.1), Sb06g034200.1 (SB06G034200.1), Sb04g024320.1 (SB04G024320.1), Sb04g033160.1 (SB04G033160.1), Sb03g001085.1 (SB03G001085.1)
   enzyme: dynamin-related protein 1A, putative, expressed, encoded by Sb03g031260.1 (SB03G031260.1), Sb02g012940.1 (SB02G012940.1), Sb01g010240.1 (SB01G010240.1), Sb01g010240.2 (SB01G010240.2), Sb01g028560.1 (SB01G028560.1), Sb09g027960.1 (SB09G027960.1)
   enzyme: elongation factor 2, putative, expressed, encoded by Sb03g033210.1 (SB03G033210.1), Sb03g034200.1 (SB03G034200.1), Sb01g002040.1 (SB01G002040.1), Sb01g002040.2 (SB01G002040.2), Sb0525s002010.1 (SB0525S002010.1)
   enzyme: RAB, member of RAS oncogene family-like 3, putative, expressed, encoded by Sb01g041370.1 (SB01G041370.1), Sb01g026590.1 (SB01G026590.1)
   enzyme: ATP binding protein, putative, expressed, encoded by Sb03g034500.1 (SB03G034500.1)
   enzyme: GTP-binding protein typA/bipA, putative, expressed, encoded by Sb03g034790.1 (SB03G034790.1)
   enzyme: YDG/SRA domain containing protein, encoded by Sb03g035910.1 (SB03G035910.1), Sb03g037660.1 (SB03G037660.1), Sb03g044580.1 (SB03G044580.1), Sb02g006620.1 (SB02G006620.1), Sb02g010210.1 (SB02G010210.1), Sb02g022936.1 (SB02G022936.1), Sb02g036590.1 (SB02G036590.1), Sb09g019060.1 (SB09G019060.1), Sb09g024010.1 (SB09G024010.1), Sb08g001570.1 (SB08G001570.1), Sb07g019850.1 (SB07G019850.1), Sb07g019860.1 (SB07G019860.1), Sb07g019863.1 (SB07G019863.1), Sb07g023560.1 (SB07G023560.1), Sb06g001340.1 (SB06G001340.1), Sb06g024160.1 (SB06G024160.1), Sb06g024190.1 (SB06G024190.1), Sb04g030350.1 (SB04G030350.1), Sb04g033260.1 (SB04G033260.1)
   enzyme: dynamin-related protein 3A, putative, expressed, encoded by Sb03g044010.1 (SB03G044010.1), Sb06g012270.1 (SB06G012270.1)
   enzyme: interferon-induced guanylate-binding protein 2, putative, expressed, encoded by Sb02g004623.1 (SB02G004623.1), Sb01g005180.1 (SB01G005180.1), Sb09g028440.1 (SB09G028440.1), Sb07g001240.1 (SB07G001240.1)
   enzyme: eukaryotic peptide chain release factor GTP-binding subunit, putative, expressed, encoded by Sb02g007166.1 (SB02G007166.1), Sb06g004300.1 (SB06G004300.1)
   enzyme: septum-promoting GTP-binding protein 1, putative, expressed, encoded by Sb02g022380.1 (SB02G022380.1), Sb02g034970.1 (SB02G034970.1)
   enzyme: protein HOTHEAD precursor, putative, expressed, encoded by Sb02g023010.1 (SB02G023010.1), Sb10g026110.1 (SB10G026110.1), Sb01g031110.1 (SB01G031110.1), Sb07g019920.1 (SB07G019920.1), Sb06g025960.1 (SB06G025960.1), Sb01g049320.1 (SB01G049320.1), Sb04g031910.1 (SB04G031910.1)
   enzyme: NB-ARC domain containing protein, expressed, encoded by Sb02g027790.1 (SB02G027790.1)
   enzyme: coiled-coil protein, putative, expressed, encoded by Sb02g034220.1 (SB02G034220.1), Sb08g004420.1 (SB08G004420.1), Sb05g004550.1 (SB05G004550.1)
   enzyme: elongation factor 1-alpha, putative, expressed, encoded by Sb02g036420.1 (SB02G036420.1), Sb2635s002010.1 (SB2635S002010.1), Sb2002s002020.1 (SB2002S002020.1), Sb10g023330.1 (SB10G023330.1), Sb10g023330.2 (SB10G023330.2), Sb10g023340.1 (SB10G023340.1), Sb10g023340.2 (SB10G023340.2), Sb10g023340.3 (SB10G023340.3), Sb10g023350.1 (SB10G023350.1), Sb10g023350.2 (SB10G023350.2), Sb10g023350.3 (SB10G023350.3), Sb10g023360.1 (SB10G023360.1), Sb10g023360.2 (SB10G023360.2), Sb10g023360.3 (SB10G023360.3)
   enzyme: XLG, putative, expressed, encoded by Sb01g045320.1 (SB01G045320.1), Sb10g001060.1 (SB10G001060.1), Sb08g019970.1 (SB08G019970.1), Sb04g000360.1 (SB04G000360.1)
   enzyme: signal recognition particle receptor alpha subunit, putative, expressed, encoded by Sb01g050330.1 (SB01G050330.1), Sb09g003220.1 (SB09G003220.1)
   enzyme: elongation factor Tu, mitochondrial precursor, putative, expressed, encoded by Sb01g001080.1 (SB01G001080.1), Sb04g024850.1 (SB04G024850.1)
   enzyme: elongation factor G, mitochondrial precursor, putative, expressed, encoded by Sb01g001500.1 (SB01G001500.1), Sb06g023840.1 (SB06G023840.1)
   enzyme: small GTP-binding protein domain, putative, expressed, encoded by Sb01g004960.1 (SB01G004960.1)
   enzyme: GTP-binding protein hflX, putative, expressed, encoded by Sb01g009420.1 (SB01G009420.1), Sb01g009434.1 (SB01G009434.1), Sb01g009438.1 (SB01G009438.1), Sb01g009438.2 (SB01G009438.2), Sb05g023000.1 (SB05G023000.1)
   enzyme: translation initiation factor IF-2, chloroplast precursor, putative, expressed, encoded by Sb2001s002010.1 (SB2001S002010.1), Sb09g023130.1 (SB09G023130.1), Sb06g017820.1 (SB06G017820.1)
   enzyme: GTP-binding protein TypA/BipA, putative, expressed, encoded by Sb10g003070.1 (SB10G003070.1), Sb04g003970.1 (SB04G003970.1), Sb04g011160.1 (SB04G011160.1)
   enzyme: rac-like GTP-binding protein 2, putative, encoded by Sb10g008380.1 (SB10G008380.1), Sb04g001690.1 (SB04G001690.1), Sb04g028280.1 (SB04G028280.1), Sb04g038620.1 (SB04G038620.1)
   enzyme: dynamin-2B, putative, expressed, encoded by Sb10g008870.1 (SB10G008870.1), Sb07g020670.1 (SB07G020670.1), Sb04g028510.1 (SB04G028510.1)
   enzyme: U5 small nuclear ribonucleoprotein component, putative, expressed, encoded by Sb10g023820.1 (SB10G023820.1)
   enzyme: EH-domain-containing protein 1, putative, expressed, encoded by Sb10g027960.1 (SB10G027960.1), Sb06g032210.1 (SB06G032210.1), Sb04g004020.1 (SB04G004020.1)
   enzyme: tubulin gamma-2 chain, putative, expressed, encoded by Sb09g004420.1 (SB09G004420.1)
   enzyme: rac-like GTP-binding protein 5, putative, expressed, encoded by Sb09g007420.1 (SB09G007420.1), Sb09g025400.1 (SB09G025400.1)
   enzyme: dynamin family protein, expressed, encoded by Sb09g019290.1 (SB09G019290.1)
   enzyme: cell division protein ftsZ homolog, chloroplast precursor, putative, expressed, encoded by Sb09g021830.1 (SB09G021830.1), Sb06g031950.1 (SB06G031950.1), Sb06g033640.1 (SB06G033640.1)
   enzyme: GTP-binding protein era, putative, expressed, encoded by Sb09g028770.1 (SB09G028770.1), Sb07g006070.1 (SB07G006070.1), Sb07g020060.1 (SB07G020060.1), Sb05g025430.1 (SB05G025430.1), Sb04g001843.1 (SB04G001843.1)
   enzyme: eukaryotic translation initiation factor 5B, putative, expressed, encoded by Sb09g030590.1 (SB09G030590.1), Sb08g016090.1 (SB08G016090.1)
   enzyme: signal recognition particle receptor beta subunit, putative, encoded by Sb08g000320.1 (SB08G000320.1), Sb07g019530.1 (SB07G019530.1), Sb05g000300.1 (SB05G000300.1)
   enzyme: ARC5, putative, expressed, encoded by Sb08g004890.1 (SB08G004890.1)
   enzyme: dihydroneopterin aldolase, putative, expressed, encoded by Sb07g024490.1 (SB07G024490.1)
   enzyme: EMB1688, putative, expressed, encoded by Sb06g012040.1 (SB06G012040.1)
   enzyme: HBS1-like protein, putative, expressed, encoded by Sb06g027260.1 (SB06G027260.1), Sb06g032980.1 (SB06G032980.1)
   enzyme: guanylate-binding protein, N-terminal domain containing protein, expressed, encoded by Sb04g013160.1 (SB04G013160.1), Sb04g013170.1 (SB04G013170.1)
   enzyme: ubiquitin-protein ligase, putative, expressed, encoded by Sb04g027350.1 (SB04G027350.1)
   enzyme: GTP-binding protein engA, putative, expressed, encoded by Sb03g001220.1 (SB03G001220.1)
